tetrapyrrole biosynthesis I (from glutamate)

Organism: Tarenaya hassleriana
Source: SpiderflowerCyc enzyme list, placed on PMN pathways by enzyme name (computationally predicted pathway/genome database)

Reactions in order:
1. a tRNAglu + L-glutamate + ATP => an L-glutamyl-[tRNAGlu] + diphosphate + AMP (EC 6.1.1.17; GLURS-RXN)
   no enzyme is linked to this step in the database
2. an L-glutamyl-[tRNAGlu] + NADPH + H+ => (S)-4-amino-5-oxopentanoate + NADP+ + a tRNAglu (EC 1.2.1.70; GLUTRNAREDUCT-RXN)
   enzyme: glutamyl-tRNA reductase, encoded by LOC104816785, LOC104820135, LOC104823688
3. (S)-4-amino-5-oxopentanoate => 5-aminolevulinate (EC 5.4.3.8; GSAAMINOTRANS-RXN)
   enzyme: glutamate-1-semialdehyde aminotransferase, encoded by LOC104818177
4. 2 5-aminolevulinate => H+ + 2 H2O + porphobilinogen (EC 4.2.1.24; PORPHOBILSYNTH-RXN)
   enzyme: porphobilinogen synthase, encoded by LOC104813147
5. 4 porphobilinogen + H2O => preuroporphyrinogen + 4 ammonium (EC 2.5.1.61; OHMETHYLBILANESYN-RXN)
   enzyme: hydroxymethylbilane synthase, encoded by LOC104819375, LOC104800860
6. preuroporphyrinogen => uroporphyrinogen-III + H2O (EC 4.2.1.75; UROGENIIISYN-RXN)
   enzyme: uroporphyrinogen-III synthase, encoded by LOC104803685

Genes (8): LOC104816785, LOC104820135, LOC104823688, LOC104818177, LOC104813147, LOC104819375, LOC104800860, LOC104803685

Identifier: PWY-5188
Pathway class: Tetrapyrrole Biosynthesis
Part of: superpathay of heme b biosynthesis from glutamate
Linked pathways: uroporphyrinogen-III -> heme b biosynthesis II (oxygen-independent) -> siroheme biosynthesis
Evidence in the reference record: experimental

Summary (from the reference record of this pathway):
Tetrapyrroles are compounds whose molecules have four rings of the pyrrole type, generally linked together by single-atom bridges between the alpha positions of the five-membered pyrrole rings. Tetrapyrroles function as a metal-binding cofactor in many important enzymes, proteins and pigments, such as heme, chlorophyll, cobalamine (vitamin B12), siroheme, and cofator F430. The biosynthesis of all of these cofactors start in a similar manner, with the production of the intermediate uroporphyrinogen-III. This intermediate is an important branch point: its methylation directs it toward siroheme, cobalamin or cofactor F430 synthesis, while decarboxylation directs it toward the synthesis of heme and chlorophyll [PMID 14633982]. The tetrapyrrole biosynthetic pathway shown here, which starts with glutamate, is found in plants, many bacteria (including Escherichia coli), and the archaea. The bisynthetic pathway proceed proceed through the important intermediate uroporphyrinogen-III, which is a major branch point that leads to biosynthesis of different tetrapyrrole compounds.
